# Protein export - Umezawaea sp. Da 62-37
KEGG pathway ume03060
Organism: Umezawaea sp. Da 62-37 (Prokaryotes > Bacteria > Actinomycetota > Umezawaea)
Derived from the reference map by orthology, which does not show that the pathway is active here.
Class: Genetic Information Processing > Folding, sorting and degradation

Genes
  secY (RM788_22125): preprotein translocase subunit SecY [K03076]
  secE (RM788_22390): preprotein translocase subunit SecE [K03073]
  secG (RM788_39690): preprotein translocase subunit SecG [K03075]
  secD (RM788_13680): protein translocase subunit SecD [K03072]
  secF (RM788_13675): protein translocase subunit SecF [K03074]
  secD (RM788_32120): protein translocase subunit SecD [K12257]
  yajC (RM788_13685): preprotein translocase subunit YajC [K03210]
  yidC (RM788_25115): membrane protein insertase YidC [K03217]
  RM788_32190: YidC/Oxa1 family membrane protein insertase [K03217]
  secA (RM788_20550): preprotein translocase subunit SecA [K03070; EC 7.4.2.8]
  secA2 (RM788_37545): accessory Sec system translocase SecA2 [K03070; EC 7.4.2.8]
  ffh (RM788_16840): signal recognition particle protein [K03106; EC 3.6.5.4]
  ftsY (RM788_16935): signal recognition particle-docking protein FtsY [K03110]
  RM788_36035: ArsA family ATPase [K01551; EC 7.3.2.7, 7.3.-.-]
  tatA (RM788_06550): Sec-independent protein translocase subunit TatA [K03116]
  tatA (RM788_10125): Sec-independent protein translocase subunit TatA [K03116]
  RM788_06535: twin-arginine translocase TatA/TatE family subunit [K03117]
  tatB (RM788_30020): Sec-independent protein translocase protein TatB [K03117]
  tatC (RM788_10120): twin-arginine translocase subunit TatC [K03118]
  lepB (RM788_16775): signal peptidase I [K03100; EC 3.4.21.89]
  lepB (RM788_16780): signal peptidase I [K03100; EC 3.4.21.89]
  lspA (RM788_14610): signal peptidase II [K03101; EC 3.4.23.36]
  lspA (RM788_15795): signal peptidase II [K03101; EC 3.4.23.36]
